IgSF CAM signaling - Capra hircus (goat)
KEGG pathway chx04517
Organism: Capra hircus (goat) (Eukaryotes > Animals > Mammals > Artiodactyla)
Derived from the reference map by orthology, which does not show that the pathway is active here.

Interactions and regulation (reference wiring, genes placed by orthology):
- Key: -> activation, -| inhibition, => induced expression, =| repressed expression, --- binding, -+- dissociation, ..> indirect effect, -/- lost interaction, ... state change.
- NRCAM --- NRCAM
- NRCAM -> the complex of NRP2 + PLXNA2 group (PLXNA2, PLXNA4, PLXNA3, 102177760 [PLXNA]); ANK2/ANK3; EZR; KCNQ2/KCNQ3
- ANK2/ANK3 --- SPTBN1 group (SPTBN1, SPTBN4, SPTBN5, SPTAN1, SPTBN2)
- EZR --- ACTG1/ACTB
- F11R --- F11R
- F11R -> AFDN; RAPGEF6/RAPGEF2; the complex of PARD3 + PARD6B/PARD6A/PARD6G + PRKCI; TJP1/TJP2
- RAPGEF6/RAPGEF2 -> RAP1A/RAP1B
- AFDN -> RAP1A/RAP1B
- NFASC --- NRCAM
- CNTN1/CNTN2 --- NRCAM
- GLDN --- NRCAM
- NTN1 --- 102173800 [DCC]
- 102173800 [DCC] -> PTK2; NCK1; PAK1; PLCG1/PLCG2
- PTK2 -> FYN/SRC
- FYN/SRC -> RHOA
- PLCG1/PLCG2 -> D-myo-Inositol 1,4,5-trisphosphate
- PAK1 -> CDC42; RAC1
- NCK1 -> CDC42; RAC1
- NTN1 --- the complex of UNC5D group (UNC5D, UNC5A, UNC5B, UNC5C) + 102173800 [DCC]
- the complex of UNC5D group + 102173800 [DCC] -> PTPN11/102169118 [PTPN11]
- SRC -> the complex of UNC5D group + 102173800 [DCC] (phosphorylation)
- PTK2 -> the complex of UNC5D group + 102173800 [DCC] (phosphorylation)
- ITGA5/ITGB3 --- F11R
- ITGAL/ITGB2 --- F11R
- JAM2 --- JAM2
- JAM2 -> the complex of PARD3 + PARD6B/PARD6A/PARD6G + PRKCI; TJP1/TJP2
- ITGA4/ITGB1 --- JAM2
- L1CAM --- L1CAM
- L1CAM -> KDR; FGFR1; the complex of NRP1 + PLXNA2 group; ANK2/ANK3; EZR; MAP2
- MAP2 --- TUBA8 group (TUBA8, TUBA1A, TUBAL3, TUBA1C, TUBB, TUBB4A, TUBB6, TUBB4B, TUBB1, TUBB2A, 102173837 [TUBA], 102177846 [TUBA], 102178119 [TUBA], 102178426 [TUBA], 102178700 [TUBA], 102187765 [TUBA], 102172952 [TUBB], 102181148 [TUBB])
- CNTN1/CNTN2 --- L1CAM
- GLDN --- NFASC
- NFASC -> ANK2/ANK3; EZR; SCN8A
- SLIT1/SLIT2 --- ROBO1/ROBO2
- ROBO1/ROBO2 -> SRGAP2/SRGAP1/SRGAP3; ABL1
- ROBO1/ROBO2 -| AKT1/AKT3/AKT2
- ABL1 -| CTNNB1 (phosphorylation)
- CTNNB1 --- CDH2
- SRGAP2/SRGAP1/SRGAP3 -| CDC42; RHOA
- AKT1/AKT3/AKT2 -| GSK3B (phosphorylation)
- GSK3B -| CTNNB1 (phosphorylation)
- ROBO3 -> ROBO1/ROBO2
- IGSF5 --- IGSF5
- IGSF5 -> MAGI1
- JAML --- CXADR
- CXADR -> TJP1; MPDZ; MAGI1; RAPGEF6
- MAGI1 -> RAP1A/RAP1B
- RAPGEF6 -> RAP1A/RAP1B
- CXADR --- CXADR
- NRCAM --- NFASC
- the complex of CNTNAP1 + CNTN1 --- NFASC
- SLIT2 --- ROBO2
- ROBO2 -| NCK1
- ROBO2 -> SRGAP2/SRGAP1/SRGAP3
- SRGAP2/SRGAP1/SRGAP3 -| the complex of MYH10 group (MYH10, MYH11, MYH9, MYH14) + MYL9 group (MYL9, MYL6, MYL6B, 102174891 [MYL12], 102175348 [MYL12], 102168967 [MYL6])
- NCK1 -> the complex of WASL + PAK4 group (PAK4, PAK6, PAK1, PAK2, PAK3, PAK5)
- the complex of WASL + PAK4 group -> ACTG1/ACTB
- NPHS1 -> NCK1
- ESAM --- ESAM
- ESAM -> MAGI1
- CLMP --- CLMP
- CLMP -> TJP1
- JAML --- JAML
- CXADR --- JAML
- CNTN1 --- CNTN1
- CNTN1 -> EPB41L3/EPB41L1/EPB41L2; FYN
- EPB41L3/EPB41L1/EPB41L2 --- SPTAN1/SPTBN2
- NFASC --- CNTN1
- L1CAM --- CNTN1
- NRCAM --- CNTN1
- PTPRZ1 --- CNTN1
- CNTN2 --- CNTN2
- CNTN2 -> EPB41L3/EPB41L1/EPB41L2; KCNA1 group (KCNA1, KCNA2, KCNA4, KCNA6); LYN
- CNTNAP1 -> CNTN1
- SLIT2 --- the complex of ROBO1 + ROBO4
- the complex of ROBO1 + ROBO4 -> UNC5D group; CDC42; PXN; GIT1
- UNC5D group -| KDR
- GIT1 -| ARF6/102170311 [ARF6]
- ARF6/102170311 [ARF6] -> RAC1
- PXN -| ARF6/102170311 [ARF6]
- CDC42 -> BAIAP2
- BAIAP2 -> ACTG1/ACTB (indirect effect)
- ITGA4/ITGB1 --- JAML
- PTPRD/PTPRF/PTPRS --- PTPRD/PTPRF/PTPRS
- PTPRD/PTPRF/PTPRS -> PPFIA4 group (PPFIA4, PPFIA2, PPFIA3, PPFIA1, 102184573 [PPFIA], 102191333 [PPFIA], 108634663 [PPFIA], 108635066 [PPFIA], 108636602 [PPFIA]); the complex of CASKIN1/CASKIN2 + CASK; TRIO
- PPFIA4 group -> ERC1; RIMS1; GIT1; GRIP1/GRIP2
- TRIO -> RHOA; RAC1
- LRFN5/LRFN4 --- PTPRD/PTPRF/PTPRS
- LRRC4B --- PTPRD/PTPRF/PTPRS
- LRRC4C --- PTPRF
- NCAM2/NCAM1 --- CNTN2
- L1CAM --- CNTN2
- NRCAM --- CNTN2
- APP --- CNTN2
- PTPRZ1 --- CNTN2
- CNTNAP2 -> CNTN2
- NPHS1 --- NPHS1; KIRREL1/KIRREL2/KIRREL3
- KIRREL1/KIRREL2/KIRREL3 -> CD2AP; TJP1; NCK1/NCK2; the complex of PARD3 + PARD6B/PARD6A/PARD6G + PRKCI; CASK
- NCK1/NCK2 -> WASL (indirect effect)
- WASL -> ARPC5 group (ARPC5, ARPC5L, ARPC4, ARPC3, ARPC1B, ARPC1A, ACTR3, ACTR3B, ACTR2, ARPC2, 108634517 [ACTR3]) (indirect effect)
- ARPC5 group -> ACTG1/ACTB
- TJP1 -> MAGI1/MAGI2 (indirect effect)
- MAGI1/MAGI2 -> ACTG1/ACTB
- CD2AP -> NPHS2 (indirect effect)
- NPHS2 -> TRPC6; ACTG1/ACTB
- NPHS1 -> CD2AP; TJP1; NCK1/NCK2; the complex of PARD3 + PARD6B/PARD6A/PARD6G + PRKCI
- KIRREL1/KIRREL2/KIRREL3 --- NPHS1; KIRREL1/KIRREL2/KIRREL3
- NTRK3 --- PTPRS
- PTPRS -> CTNNB1 (dephosphorylation)
- CTNNB1 --- CDH1
- SLITRK1 group (SLITRK1, SLITRK5, SLITRK6, SLITRK2) --- PTPRS
- IL1RAPL2/102174468 [IL1RAPL] --- PTPRD
- PTPRD -> MTSS2/MTSS1
- IL1RAP --- PTPRD
- NLGN3 group (NLGN3, NLGN1, NLGN4X, NLGN2) --- PTPRD
- MPZ --- MPZ
- MPZ -> 102180330 [PMP2]; PMP22; MBP
- FGA/FGB/FGG --- ICAM1
- ICAM1 -> PRKCA/PRKCB/PRKCG (indirect effect) via Calcium cation
- ICAM1 -> RHOA/RAC1 (indirect effect)
- ICAM1 -> MSN/RDX/EZR; ACTN1/ACTN4
- RHOA/RAC1 -> PTK2; BCAR1; PXN; MYLK4 group (MYLK4, MYLK3, MYLK2, MYLK) (indirect effect)
- RHOA/RAC1 -> MSN/RDX/EZR; ACTN1/ACTN4
- ACTN1/ACTN4 --- ACTG1/ACTB
- MSN/RDX/EZR --- ACTG1/ACTB
- PRKCA/PRKCB/PRKCG -> MAPK13 group (MAPK13, MAPK12, MAPK11, MAPK14); MAPK8/MAPK9/MAPK10; MAPK1/MAPK3 (indirect effect)
- ITGAM/ITGB2 --- ICAM1; 102178303 [ICAM2] group (102178303 [ICAM2], 102178567 [ICAM2], 108633333 [ICAM2], 108638310 [ICAM2])
- 102178303 [ICAM2] group -> MSN/RDX/EZR; ACTN1/ACTN4
- ITGAL/ITGB2 --- ICAM1; 102178303 [ICAM2] group; ICAM3
- ICAM3 -> MSN/RDX/EZR; ACTN1/ACTN4
- SLITRK1/SLITRK3/SLITRK2 --- PTPRD
- NECTIN3/NECTIN1/NECTIN4 --- NECTIN1
- NECTIN1 -> AFDN
- AFDN -> LMO7; SSX2IP; ACTN1/ACTN4; SORBS1; VCL; CDC42
- SSX2IP -> ACTG1/ACTB
- LMO7 -> ACTG1/ACTB
- ACTN1/ACTN4 -> ACTG1/ACTB
- CDC42 -> IQGAP1 (indirect effect)
- RAP1A/RAP1B -> IQGAP1 (indirect effect)
- SORBS1 -> ACTG1/ACTB
- VCL -> ACTG1/ACTB
- CD96 --- NECTIN1
- NECTIN3/NECTIN2 --- NECTIN2
- NECTIN2 -> AFDN
- TIGIT --- NECTIN2
- GD1b/D-Galactosyl-N-acetyl-D-galactosaminyl-(N-acetylneuraminyl)-D-galactosyl-D-glucosylceramide/N-Acetylneuraminyl-D-galactosyl-N-acetyl-D-galactosaminyl-(N-acetylneuraminyl)-D-galactosyl-D-glucosylceramide --- MAG
- MAG -> TUBA8 group; DYNLL1 group (DYNLL1, DYNLL2, 102173264 [DYNLL], 102181478 [DYNLL], 102187275 [DYNLL])
- CD209 --- 102178303 [ICAM2] group; ICAM3
- SLAMF1 --- SLAMF1
- SLAMF1 -> SH2D1A; SH2D1B; PTPN6/PTPN11/102169118 [PTPN11]; INPP5D; CSK
- SH2D1A -> FYN/LCK
- FYN/LCK -> PRKCQ; INPP5D (phosphorylation)
- INPP5D -> DOK1/DOK2 (indirect effect)
- DOK1/DOK2 -> RASA1 (indirect effect)
- SH2D1B -> FYN
- FYN -> PLCG1/PLCG2 (phosphorylation)
- PLCG1/PLCG2 -> Calcium cation (indirect effect)
- PLCG1/PLCG2 -> MAPK1/MAPK3 (indirect effect)
- CD244/108635363 [CD244] --- CD48 group (CD48, 102179822 [CD48], 102189946 [CD48], 108635630 [CD48])
- CD48 group -> SH2D1A; SH2D1B; PTPN6/PTPN11/102169118 [PTPN11]; INPP5D; CSK
- CD226 --- NECTIN2
- NECTIN3 group (NECTIN3, PVR, NECTIN1, NECTIN2, NECTIN4) --- NECTIN3
- NECTIN3 -> AFDN
- TIGIT --- NECTIN3
- NECTIN1/NECTIN4 --- NECTIN4
- NECTIN4 -> AFDN
- CADM4 group (CADM4, CADM1, CADM2, CADM3, NECTIN1) --- CADM3
- CADM3 -> CASK; MPP7/MPP3/PALS2; EPB41L3/EPB41L1/EPB41L2
- MPP7/MPP3/PALS2 -> ACTG1/ACTB (indirect effect)
- CASK -> ACTG1/ACTB (indirect effect)
- EPB41L3/EPB41L1/EPB41L2 -> ACTG1/ACTB (indirect effect)
- CADM1 group (CADM1, CADM2, NECTIN3, CADM3) --- CADM1
- CADM1 -> CASK; MPP7/MPP3/PALS2; EPB41L3/EPB41L1/EPB41L2
- CD2 --- CD48 group
- LY9 --- LY9
- LY9 -> SH2D1A; SH2D1B; PTPN6/PTPN11/102169118 [PTPN11]; INPP5D; CSK
- CD48 group --- CD244/108635363 [CD244]
- CD244/108635363 [CD244] -> SH2D1A; SH2D1B; PTPN6/PTPN11/102169118 [PTPN11]; INPP5D; CSK
- CD84 --- CD84
- CD84 -> SH2D1A; SH2D1B; PTPN6/PTPN11/102169118 [PTPN11]; INPP5D; CSK
- SLAMF6 --- SLAMF6
- SLAMF6 -> SH2D1A; SH2D1B; PTPN6/PTPN11/102169118 [PTPN11]; INPP5D; CSK
- SLAMF7 --- SLAMF7
- SLAMF7 -> SH2D1A; SH2D1B; PTPN6/PTPN11/102169118 [PTPN11]; INPP5D; CSK
- CRTAM --- CADM1
- PVR/NECTIN2 --- CD226
- CD226 -> the complex of ITGAL/ITGB2 + FYN; GRB2
- GRB2 -> LCP2
- GRB2 -> PIK3R2 group (PIK3R2, PIK3R3, PIK3R1, PIK3CA, PIK3CD, PIK3CB) (indirect effect)
- PIK3R2 group -> AKT1/AKT3/AKT2 (indirect effect)
- AKT1/AKT3/AKT2 -| FOXO1 (phosphorylation)
- LCP2 -> VAV2/VAV1/VAV3 (indirect effect)
- VAV2/VAV1/VAV3 -> PLCG1/PLCG2 (indirect effect)
- CD80 --- CD28
- CD28 -> PIK3R2 group; GRB2
- PIK3R2 group -> PDPK1 (indirect effect)
- PDPK1 -> AKT1/AKT3/AKT2 (indirect effect)
- CD86 --- CD28
- NECTIN3/PVR/NECTIN2 --- TIGIT
- TIGIT -> GRB2
- GRB2 -> INPP5D
- INPP5D -| MAP2K1/MAP2K2; PIK3R2 group; TRAF6 (indirect effect)
- PVR/NECTIN1 --- CD96
- CD96 -> GRB2

Genes:
- MYLK4 (102181454): myosin light chain kinase family member 4 isoform X1 [K00907; EC 2.7.11.18]
- MYLK3 (102181980): myosin light chain kinase 3 isoform X1 [K00907; EC 2.7.11.18]
- MYLK2 (102182147): myosin light chain kinase 2, skeletal/cardiac muscle [K00907; EC 2.7.11.18]
- MYLK (102190641): LOW QUALITY PROTEIN: myosin light chain kinase, smooth muscle [K00907; EC 2.7.11.18]
- PIK3CA (102168391): phosphatidylinositol 4,5-bisphosphate 3-kinase catalytic subunit alpha isoform [K00922; EC 2.7.1.153]
- PIK3CD (102177551): phosphatidylinositol 4,5-bisphosphate 3-kinase catalytic subunit delta isoform isoform X1 [K00922; EC 2.7.1.153]
- PIK3CB (102185042): phosphatidylinositol 4,5-bisphosphate 3-kinase catalytic subunit beta isoform [K00922; EC 2.7.1.153]
- PLCG1 (102181878): 1-phosphatidylinositol 4,5-bisphosphate phosphodiesterase gamma-1 isoform X1 [K01116; EC 3.1.4.11]
- CTNNB1 (102191742): catenin beta-1 [K02105]
- PIK3R2 (102170135): phosphatidylinositol 3-kinase regulatory subunit beta isoform X1 [K02649]
- PIK3R3 (102179343): phosphatidylinositol 3-kinase regulatory subunit gamma [K02649]
- PIK3R1 (102188710): phosphatidylinositol 3-kinase regulatory subunit alpha isoform X1 [K02649]
- PRKCA (102180890): protein kinase C alpha type [K02677; EC 2.7.11.13]
- GSK3B (102176363): glycogen synthase kinase-3 beta isoform X1 [K03083; EC 2.7.11.26]
- INPP5D (102170935): phosphatidylinositol 3,4,5-trisphosphate 5-phosphatase 1 [K03084; EC 3.1.3.86]
- TRAF6 (102172830): TNF receptor-associated factor 6 isoform X1 [K03175; EC 2.3.2.27]
- FGA (102184647): fibrinogen alpha chain [K03903]
- FGB (102184929): fibrinogen beta chain [K03904]
- FGG (102184178): fibrinogen gamma chain [K03905]
- PARD3 (102185098): partitioning defective 3 homolog isoform X1 [K04237]
- RASA1 (102170782): Ras GTPase-activating protein 1 [K04352]
- RAP1A (102176930): ras-related protein Rap-1A [K04353]
- FGFR1 (102180282): fibroblast growth factor receptor 1 isoform X1 [K04362; EC 2.7.10.1]
- GRB2 (102170356): growth factor receptor-bound protein 2 [K04364]
- MAP2K1 (102190520): dual specificity mitogen-activated protein kinase kinase 1 isoform X4 [K04368; EC 2.7.12.2]
- MAP2K2 (102175285): dual specificity mitogen-activated protein kinase kinase 2 [K04369; EC 2.7.12.2]
- MAPK1 (102186040): mitogen-activated protein kinase 1 [K04371; EC 2.7.11.24]
- MAPK3 (102188824): mitogen-activated protein kinase 3 [K04371; EC 2.7.11.24]
- RAC1 (102173438): ras-related C3 botulinum toxin substrate 1 isoform X1 [K04392]
- CDC42 (102188638): cell division control protein 42 homolog isoform X1 [K04393]
- PAK1 (102180827): serine/threonine-protein kinase PAK 1 [K04409; EC 2.7.11.1]
- PAK2 (102176919): serine/threonine-protein kinase PAK 2 [K04410; EC 2.7.11.1]
- MAPK8 (100861087): mitogen-activated protein kinase 8 isoform X1 [K04440; EC 2.7.11.24]
- MAPK9 (102170408): mitogen-activated protein kinase 9 isoform X1 [K04440; EC 2.7.11.24]
- MAPK10 (102182774): mitogen-activated protein kinase 10 isoform X1 [K04440; EC 2.7.11.24]
- MAPK13 (100860996): mitogen-activated protein kinase 13 [K04441; EC 2.7.11.24]
- MAPK12 (102180926): mitogen-activated protein kinase 12 isoform X1 [K04441; EC 2.7.11.24]
- MAPK11 (102184510): mitogen-activated protein kinase 11 isoform X1 [K04441; EC 2.7.11.24]
- MAPK14 (102189174): mitogen-activated protein kinase 14 isoform X1 [K04441; EC 2.7.11.24]
- AKT1 (100860904): RAC-alpha serine/threonine-protein kinase [K04456; EC 2.7.11.1]
- AKT3 (102174051): RAC-gamma serine/threonine-protein kinase isoform X1 [K04456; EC 2.7.11.1]
- AKT2 (102187521): RAC-beta serine/threonine-protein kinase [K04456; EC 2.7.11.1]
- RHOA (102181169): transforming protein RhoA [K04513]
- APP (102186997): amyloid beta A4 protein isoform X1 [K04520]
- IL1RAP (102188711): interleukin-1 receptor accessory protein isoform X1 [K04723]
- SCN8A (102186277): voltage-gated sodium channel type VIII alpha [K04840]
- KCNA1 (106502139): potassium voltage-gated channel Shaker-related subfamily A member 1 [K04874]
- KCNA2 (102184489): potassium voltage-gated channel Shaker-related subfamily A member 2 [K04875]
- KCNA4 (102178555): potassium voltage-gated channel Shaker-related subfamily A member 4 [K04877]
- KCNA6 (102191682): potassium voltage-gated channel subfamily A member 6 [K04879]
- KCNQ2 (102170710): potassium voltage-gated channel subfamily KQT member 2 isoform X1 [K04927]
- KCNQ3 (102168748): potassium voltage-gated channel subfamily KQT member 3 [K04928]
- TRPC6 (102177817): transient receptor potential cation channel subfamily C member 6 [K04969]
- KDR (100860836): vascular endothelial growth factor receptor 2 [K05098; EC 2.7.10.1]
- NTRK3 (102185689): NT-3 growth factor receptor isoform X1 [K05101; EC 2.7.10.1]
- 102174468: interleukin-1 receptor accessory protein-like 1 [K05170]
- IL1RAPL2 (102187111): X-linked interleukin-1 receptor accessory protein-like 2 [K05170]
- CD80 (102168389): T-lymphocyte activation antigen CD80 [K05412]
- CD86 (102184760): T-lymphocyte activation antigen CD86 isoform X2 [K05413]
- BAIAP2 (102184374): brain-specific angiogenesis inhibitor 1-associated protein 2 isoform X1 [K05627]
- MAGI2 (106502021): membrane-associated guanylate kinase, WW and PDZ domain-containing protein 2 isoform X1 [K05629]
- MAGI1 (102178670): membrane-associated guanylate kinase, WW and PDZ domain-containing protein 1 isoform X9 [K05631]
- CDH1 (102170451): cadherin-1 [K05689]
- ACTG1 (100860883): actin, cytoplasmic 2 [K05692]
- ACTB (102179831): actin, cytoplasmic 1 [K05692]
- PTPRF (102180719): receptor-type tyrosine-protein phosphatase F isoform X1 [K05695; EC 3.1.3.48]
- PTPN6 (102190308): tyrosine-protein phosphatase non-receptor type 6 isoform X1 [K05697; EC 3.1.3.48]
- ACTN1 (102176966): alpha-actinin-1 isoform X1 [K05699]
- ACTN4 (102179802): alpha-actinin-4 isoform X1 [K05699]
- VCL (102188740): vinculin isoform X1 [K05700]
- TJP1 (102178667): tight junction protein ZO-1 isoform X1 [K05701]
- AFDN (106502495): afadin isoform X1 [K05702]
- FYN (102179673): tyrosine-protein kinase Fyn isoform X1 [K05703; EC 2.7.10.2]
- SRC (102182890): proto-oncogene tyrosine-protein kinase Src isoform X1 [K05704; EC 2.7.10.2]
- ITGAL (102172115): integrin alpha-L precursor [K05718]
- ITGB1 (102178060): integrin beta-1 precursor [K05719]
- PTK2 (102177814): focal adhesion kinase 1 isoform X1 [K05725; EC 2.7.10.2]
- BCAR1 (102176451): breast cancer anti-estrogen resistance protein 1 isoform X1 [K05726]
- CSK (102170270): tyrosine-protein kinase CSK isoform X1 [K05728; EC 2.7.10.4]
- VAV2 (102176802): guanine nucleotide exchange factor VAV2 isoform X1 [K05730]
- VAV1 (102177428): proto-oncogene vav [K05730]
- VAV3 (102189645): guanine nucleotide exchange factor VAV3 [K05730]
- PAK3 (102183402): serine/threonine-protein kinase PAK 3 isoform X1 [K05733; EC 2.7.11.1]
- PAK4 (102182530): LOW QUALITY PROTEIN: serine/threonine-protein kinase PAK 4 [K05734; EC 2.7.11.1]
- PAK6 (100860973): serine/threonine-protein kinase PAK 6 isoform X1 [K05735; EC 2.7.11.1]
- PAK5 (102181217): serine/threonine-protein kinase PAK 7 [K05736; EC 2.7.11.1]
- GIT1 (102171274): ARF GTPase-activating protein GIT1 isoform X1 [K05737]
- ARPC5 (102172564): actin-related protein 2/3 complex subunit 5 [K05754]
- ARPC5L (102186774): actin-related protein 2/3 complex subunit 5-like protein [K05754]
- ARPC4 (106503410): actin-related protein 2/3 complex subunit 4 [K05755]
- ARPC3 (102175884): actin-related protein 2/3 complex subunit 3 [K05756]
- ARPC1B (102170108): actin-related protein 2/3 complex subunit 1B [K05757]
- ARPC1A (102172116): actin-related protein 2/3 complex subunit 1A [K05757]
- ARPC2 (102190179): actin-related protein 2/3 complex subunit 2 [K05758]
- PXN (102178097): paxillin isoform X1 [K05760]
- RDX (102168557): radixin isoform X1 [K05762]
- MSN (102176772): moesin [K05763]
- LYN (102184639): tyrosine-protein kinase Lyn isoform X1 [K05854; EC 2.7.10.2]
- LCK (102171746): tyrosine-protein kinase Lck [K05856; EC 2.7.10.2]
- PLCG2 (102180337): 1-phosphatidylinositol 4,5-bisphosphate phosphodiesterase gamma-2 [K05859; EC 3.1.4.11]
- PRKCI (102179047): protein kinase C iota type [K06069; EC 2.7.11.13]
- NECTIN1 (102186231): nectin-1 [K06081]
- LMO7 (102182606): LIM domain only protein 7 isoform X3 [K06084]
- SSX2IP (102190193): afadin- and alpha-actinin-binding protein isoform X1 [K06085]
- SORBS1 (102187289): sorbin and SH3 domain-containing protein 1 isoform X2 [K06086]
- F11R (102175451): junctional adhesion molecule A [K06089]
- PARD6B (102174045): partitioning defective 6 homolog beta [K06093]
- PARD6A (102185594): partitioning defective 6 homolog alpha isoform X1 [K06093]
- PARD6G (102187092): partitioning defective 6 homolog gamma [K06093]
- MPDZ (102168826): multiple PDZ domain protein isoform X1 [K06095]
- TJP2 (102180039): tight junction protein ZO-2 isoform X1 [K06098]
- CASK (102171047): peripheral plasma membrane protein CASK isoform X3 [K06103; EC 2.7.11.1]
- SPTAN1 (102176892): spectrin alpha chain, non-erythrocytic 1 isoform X1 [K06114]
- SPTBN1 (102185661): spectrin beta chain, non-erythrocytic 1 isoform X1 [K06115]
- SPTBN4 (102188074): spectrin beta chain, non-erythrocytic 4 isoform X1 [K06115]
- SPTBN5 (108633200): spectrin beta chain, non-erythrocytic 5 [K06115]
- PDPK1 (102184966): 3-phosphoinositide-dependent protein kinase 1 isoform X1 [K06276; EC 2.7.11.1]
- CD2 (102181457): T-cell surface antigen CD2 isoform X1 [K06449]
- ITGAM (102180100): integrin alpha-M isoform X1 [K06461]
- ITGAX (102180910): integrin alpha-X [K06462]
- ITGB2 (100861185): integrin beta-2 precursor [K06464]
- CD28 (102179142): CD28 antigen [K06470]
- 102179822: CD48 antigen [K06479]
- 102189946: CD48 antigen [K06479]
- CD48 (108635603): CD48 antigen [K06479]
- 108635630: CD48 antigen [K06479]
- ITGA4 (102183190): integrin alpha-4 [K06483]
- ITGA5 (102176587): integrin alpha-5 [K06484]
- ICAM3 (106502299): intercellular adhesion molecule 3 [K06486]
- ICAM1 (102181113): intercellular adhesion molecule 1 [K06490]
- NCAM2 (102175058): neural cell adhesion molecule 2 isoform X1 [K06491]
- NCAM1 (102177818): neural cell adhesion molecule 1 isoform X1 [K06491]
- ITGB3 (102169417): integrin beta-3 [K06493]
- CD84 (102181453): CD84 antigen [K06511]
- CD96 (102177470): CD96 antigen [K06517]
- 102178303: intercellular adhesion molecule 2 [K06523]
- 102178567: intercellular adhesion molecule 2 [K06523]
- 108633333: intercellular adhesion molecule 2 [K06523]
- 108638310: intercellular adhesion molecule 2 [K06523]
- NECTIN2 (102172535): nectin-2 isoform X1 [K06531]
- SLAMF1 (100861389): signaling lymphocytic activation molecule family member 1 [K06536]
- PVR (102185861): poliovirus receptor [K06539]
- L1CAM (102181196): L1 cell adhesion molecule [K06550]
- CD209 (102172254): CD209 antigen [K06563]
- CD226 (102168222): CD226 antigen [K06567]
- LY9 (102178585): lymphocyte antigen 9 [K06570]
- CD244 (102178123): LOW QUALITY PROTEIN: natural killer cell receptor 2B4 [K06582]
- 108635363: natural killer cell receptor 2B4 [K06582]
- NECTIN3 (102173039): nectin-3 isoform X1 [K06592]
- NECTIN4 (102171560): nectin-4 isoform X1 [K06593]
- ABL1 (102184349): tyrosine-protein kinase ABL1 isoform X1 [K06619; EC 2.7.10.2]
- NRP1 (102175037): neuropilin-1 isoform X1 [K06724]
- SLAMF7 (102179150): SLAM family member 7 [K06733]
- JAM2 (102189619): junctional adhesion molecule B isoform X1 [K06735]
- CDH2 (102188004): cadherin-2 [K06736]
- ROBO1 (102183726): roundabout, axon guidance receptor 1 [K06753]
- ROBO2 (102182257): roundabout, axon guidance receptor 2 [K06754]
- ROBO3 (102182014): roundabout, axon guidance receptor 3 [K06755]
- NRCAM (102176934): neuronal cell adhesion molecule [K06756]
- NFASC (102181063): neurofascin [K06757]
- CNTN1 (102186933): contactin 1 [K06759]
- CNTN2 (102181324): contactin 2 [K06760]
- 102173800: deleted in colorectal carcinoma [K06765]
- MPZ (102189639): myelin protein zero [K06770]
- MAG (102185683): myelin associated glycoprotein [K06771]
- PTPRD (102174567): receptor-type tyrosine-protein phosphatase delta isoform X1 [K06777; EC 3.1.3.48]
- PTPRS (102170223): receptor-type tyrosine-protein phosphatase S isoform X1 [K06778; EC 3.1.3.48]
- CADM3 (102169922): cell adhesion molecule 3 [K06780]
- CADM1 (102182328): cell adhesion molecule 1 [K06781]
- CADM2 (102186519): cell adhesion molecule 2 [K06782]
- CADM4 (102184188): cell adhesion molecule 4 [K06783]
- ROBO4 (102182670): roundabout, axon guidance receptor 4 [K06784]
- IGSF5 (102179049): immunoglobulin superfamily member 5 isoform X1 [K06786]
- ESAM (102181928): endothelial cell adhesion molecule [K06787]
- CXADR (102180699): coxsackievirus and adenovirus receptor [K06788]
- CLMP (102182518): adipocyte-specific adhesion molecule [K06789]
- NRP2 (102179992): neuropilin-2 isoform X1 [K06819]
- PLXNA2 (102168932): plexin A [K06820]
- PLXNA4 (102173812): plexin A [K06820]
- PLXNA3 (102173931): plexin A [K06820]
- 102177760: plexin A [K06820]
- SLIT1 (102169825): slit 1 [K06838]
- SLIT2 (102191126): slit 2 [K06839]
- NTN1 (102173037): netrin 1 [K06843]
- FOXO1 (102184915): forkhead box protein O1 [K07201]
- 102169118: tyrosine-protein phosphatase non-receptor type 11 [K07293; EC 3.1.3.48]
- PTPN11 (102177271): tyrosine-protein phosphatase non-receptor type 11 isoform X1 [K07293; EC 3.1.3.48]
- LCP2 (102184554): lymphocyte cytosolic protein 2 [K07361]
- NCK1 (102189995): cytoplasmic protein NCK1 isoform X1 [K07365]
- 102173837: tubulin alpha-3 chain isoform X1 [K07374]
- TUBA8 (102176404): tubulin alpha-8 chain [K07374]
- TUBA1A (102177410): tubulin alpha-1A chain [K07374]
- 102177846: tubulin alpha-4A chain [K07374]
- 102178119: tubulin alpha-1D chain [K07374]
- 102178426: LOW QUALITY PROTEIN: tubulin alpha-1C chain [K07374]
- 102178700: tubulin alpha-1B chain [K07374]
- TUBAL3 (102187059): tubulin alpha chain-like 3 [K07374]
- 102187765: tubulin alpha-3 chain [K07374]
- TUBA1C (108636002): tubulin alpha-1C chain [K07374]
- TUBB (102168953): tubulin beta chain [K07375]
- 102172952: tubulin beta-2B chain [K07375]
- TUBB4A (102178062): tubulin beta-4A chain [K07375]
- TUBB6 (102178409): tubulin beta-6 chain [K07375]
- 102181148: tubulin beta-3 chain [K07375]
- TUBB4B (102184900): tubulin beta-4B chain [K07375]
- TUBB1 (102188330): tubulin beta-1 chain isoform X2 [K07375]
- TUBB2A (108633269): tubulin beta-2A chain [K07375]
- NLGN3 (102168988): neuroligin-3 [K07378]
- NLGN1 (102170914): neuroligin-1 [K07378]
- NLGN4X (102178530): neuroligin-4, X-linked isoform X1 [K07378]
- NLGN2 (102190547): LOW QUALITY PROTEIN: neuroligin-2 [K07378]
- CNTNAP1 (102189067): contactin-associated protein 1 [K07379]
- CNTNAP2 (102189829): contactin-associated protein-like 2 [K07380]
- UNC5D (102177215): netrin receptor unc-5 [K07521]
- UNC5A (102177330): netrin receptor unc-5 [K07521]
- UNC5B (102184034): netrin receptor unc-5 [K07521]
- UNC5C (102187927): netrin receptor unc-5 [K07521]
- LRRC4C (102191321): netrin-G1 ligand [K07523]
- SRGAP2 (102174862): SLIT-ROBO Rho GTPase-activating protein 2 isoform X1 [K07526]
- SRGAP1 (102182949): SLIT-ROBO Rho GTPase-activating protein 1 isoform X1 [K07526]
- SRGAP3 (102184850): SLIT-ROBO Rho GTPase-activating protein 3 isoform X1 [K07526]
- RAP1B (102174543): ras-related protein Rap-1b [K07836]
- 102170311: ADP-ribosylation factor 6-like [K07941]
- ARF6 (102183333): ADP-ribosylation factor 6 [K07941]
- SH2D1B (102181175): SH2 domain-containing protein 1B isoform X1 [K07989]
- SH2D1A (102171584): SH2 domain-containing protein 1A [K07990]
- EZR (102181781): ezrin [K08007]
- RAPGEF2 (102187973): rap guanine nucleotide exchange factor 2 isoform X1 [K08018]
- RAPGEF6 (102191417): rap guanine nucleotide exchange factor 6 isoform X2 [K08020]
- PTPRZ1 (102185245): receptor-type tyrosine-protein phosphatase zeta isoform X1 [K08114; EC 3.1.3.48]
- TRIO (106503326): triple functional domain protein isoform X1 [K08810; EC 2.7.11.1]
- ANK2 (102169655): ankyrin-2 isoform X1 [K09255]
- ANK3 (102189650): ankyrin-3 isoform X1 [K09259]
- MYH10 (102177371): myosin-10 isoform X1 [K10352]
- MYH11 (102177493): myosin-11 isoform X1 [K10352]
- MYH9 (102178047): myosin-9 [K10352]
- MYH14 (102187978): myosin-14 isoform X1 [K10352]
- DYNLL1 (102172925): dynein light chain 1, cytoplasmic [K10418]
- 102173264: dynein light chain 1, cytoplasmic-like [K10418]
- 102181478: dynein light chain 1, cytoplasmic-like [K10418]
- DYNLL2 (102183538): dynein light chain 2, cytoplasmic [K10418]
- 102187275: dynein light chain 1, cytoplasmic-like [K10418]
- MAP2 (100861155): microtubule-associated protein 2 isoform X12 [K10430]
- 102168967: myosin light polypeptide 6-like [K12751]
- MYL6 (102170394): myosin light polypeptide 6 isoform X1 [K12751]
- MYL6B (102171409): myosin light chain 6B [K12751]
- MYL9 (102178087): myosin regulatory light polypeptide 9 isoform X1 [K12755]
- 102174891: myosin regulatory light polypeptide 9 isoform X2 [K12757]
- 102175348: myosin regulatory light chain 12B [K12757]
- CD2AP (102184676): CD2-associated protein isoform X1 [K13738]
- DOK1 (102169596): docking protein 1 isoform X1 [K14752]
- RIMS1 (102184538): regulating synaptic membrane exocytosis protein 1 isoform X1 [K15291]
- ERC1 (102185543): ELKS\/Rab6-interacting\/CAST family member 1 isoform X1 [K16072]
- TIGIT (102188533): T-cell immunoreceptor with Ig and ITIM domains [K16350]
- LRFN4 (108634226): leucine-rich repeat and fibronectin type-III domain-containing protein 4 isoform X1 [K16357]
- LRFN5 (102189717): leucine-rich repeat and fibronectin type-III domain-containing protein 5 isoform X2 [K16358]
- LRRC4B (102190450): netrin-G3 ligand [K16360]
- CRTAM (102181406): cytotoxic and regulatory T-cell molecule [K16361]
- GLDN (102172162): gliomedin [K16364]
- IQGAP1 (102172668): ras GTPase-activating-like protein IQGAP1 [K16848]
- SLAMF6 (102181738): SLAM family member 6 [K16852]
- ACTR2 (102174218): actin-related protein 2 [K17260]
- MBP (106503529): myelin basic protein [K17269]
- PRKCQ (102170884): protein kinase C theta type [K18052; EC 2.7.11.13]
- NPHS2 (102183170): podocin [K18268]
- ACTR3 (102176276): actin-related protein 3 [K18584]
- ACTR3B (102182759): actin-related protein 3B isoform X1 [K18584]
- 108634517: actin-related protein 3 [K18584]
- PMP22 (102184371): peripheral myelin protein 22 [K19289]
- PRKCB (102172114): protein kinase C beta type isoform X2 [K19662; EC 2.7.11.13]
- PRKCG (102175984): protein kinase C gamma type [K19663; EC 2.7.11.13]
- NCK2 (102180601): cytoplasmic protein NCK2 [K19862]
- MTSS2 (102172835): MTSS1-like protein isoform X1 [K20128]
- MTSS1 (102173208): metastasis suppressor protein 1 isoform X1 [K20128]
- DOK2 (102168348): docking protein 2 [K20234]
- GRIP1 (102177595): glutamate receptor-interacting protein 1 isoform X1 [K20251]
- GRIP2 (108633372): glutamate receptor-interacting protein 2 isoform X1 [K20251]
- CASKIN1 (102171752): caskin-1 isoform X1 [K21952]
- CASKIN2 (102174066): caskin-2 [K21952]
- WASL (102188466): neural Wiskott-Aldrich syndrome protein [K23612]
- SPTBN2 (102179357): spectrin beta chain, non-erythrocytic 2 isoform X1 [K23932]
- EPB41L3 (102172400): band 4.1-like protein 3 isoform X1 [K23961]
- EPB41L1 (102177452): band 4.1-like protein 1 isoform X1 [K23961]
- EPB41L2 (102190693): band 4.1-like protein 2 isoform X1 [K23961]
- MPP7 (102168645): MAGUK p55 subfamily member 7 [K24049]
- MPP3 (102177092): MAGUK p55 subfamily member 3 isoform X1 [K24049]
- NPHS1 (102173409): LOW QUALITY PROTEIN: nephrin [K24496]
- 102180330: myelin P2 protein [K24977]
- SLITRK1 (102189048): SLIT and NTRK-like protein 1 [K25832]
- SLITRK2 (102183304): SLIT and NTRK-like protein 2 [K25833]
- SLITRK3 (102187437): SLIT and NTRK-like protein 3 [K25834]
- SLITRK5 (102171990): SLIT and NTRK-like protein 5 [K25836]
- SLITRK6 (102168274): SLIT and NTRK-like protein 6 [K25837]
- KIRREL1 (102169637): Kirrel/Neph family protein [K25874]
- KIRREL2 (102173682): Kirrel/Neph family protein [K25874]
- KIRREL3 (102185343): Kirrel/Neph family protein [K25874]
- 102184573: LOW QUALITY PROTEIN: liprin-alpha-1-like [K26226]
- PPFIA4 (102186981): liprin-alpha-4 [K26226]
- PPFIA2 (102188287): liprin-alpha-2 isoform X4 [K26226]
- PPFIA3 (102189515): liprin-alpha-3 isoform X1 [K26226]
- 102191333: LOW QUALITY PROTEIN: liprin-alpha-1-like [K26226]
- PPFIA1 (102191680): liprin-alpha-1 isoform X1 [K26226]
- 108634663: liprin-alpha-1-like [K26226]
- 108635066: liprin-alpha-1-like [K26226]
- 108636602: LOW QUALITY PROTEIN: liprin-alpha-1-like [K26226]
- JAML (102189500): junctional adhesion molecule-like [K28137]
- PALS2 (102174999): MAGUK p55 subfamily member 6 isoform X1 [K28619]
